MapMan bin: Protein homeostasis > ubiquitin-proteasome system > ubiquitin-fold protein conjugation > Cullin-based ubiquitylation complexes > CUL3-BTB E3 ubiquitin ligase complexes > BTB/POZ substrate adaptor activities > substrate adaptor (SETH6)
Species: Spirodela polyrhiza
Database: MapMan bin assignment (PLAZA 5.0)
Identifier: 19.2.2.8.2.2.11
Parent bin: Protein homeostasis > ubiquitin-proteasome system > ubiquitin-fold protein conjugation > Cullin-based ubiquitylation complexes > CUL3-BTB E3 ubiquitin ligase complexes > BTB/POZ substrate adaptor activities

Genes assigned to this bin (1):
- Spipo6G0045600
